Arginine biosynthesis in Rhodospirillum rubrum ATCC 11170

Genome GCF_000013085.1 (Alphaproteobacteria); 12 of 12 orthologous groups present.

- ArgA, N-acetylglutamate synthase (COG1246; EC 2.3.1.1): RRU_RS00730 (WP_162470592.1, 182 aa)
  L-glutamate + acetyl-CoA = N-acetyl-L-glutamate + CoA + H(+)
- ArgJ, Glutamate N-acetyltransferase (ornithine transacetylase) (COG1364; EC 2.3.1.1;EC 2.3.1.35): RRU_RS02080 (WP_011388153.1, 412 aa)
  L-glutamate + acetyl-CoA = N-acetyl-L-glutamate + CoA + H(+); N(2)-acetyl-L-ornithine + L-glutamate = N-acetyl-L-glutamate + L-ornithine
- ArgB, N-acetylglutamate kinase (COG0548; EC 2.7.2.8): RRU_RS17280 (WP_011391088.1, 310 aa)
  N-acetyl-L-glutamate + ATP = N-acetyl-L-glutamyl 5-phosphate + ADP
- ArgC, N-acetyl-gamma-glutamylphosphate reductase (COG0002; EC 1.2.1.38): RRU_RS12535 (WP_011390174.1, 352 aa)
  N-acetyl-L-glutamate 5-semialdehyde + phosphate + NADP(+) = N-acetyl-L-glutamyl 5-phosphate + NADPH + H(+)
- ArgD, Acetylornithine aminotransferase (COG0160; EC 2.6.1.11): RRU_RS15535 (WP_011390757.1, 443 aa)
  N(2)-acetyl-L-ornithine + 2-oxoglutarate = N-acetyl-L-glutamate 5-semialdehyde + L-glutamate
- ArgD, Acetylornithine aminotransferase (COG4992; EC 2.6.1.11;EC 2.6.1.17): RRU_RS00925 (WP_011387935.1, 313 aa), RRU_RS05985 (WP_011388902.1, 394 aa), RRU_RS16910 (WP_011391025.1, 396 aa), RRU_RS17905 (WP_011391213.1, 415 aa)
  N(2)-acetyl-L-ornithine + 2-oxoglutarate = N-acetyl-L-glutamate 5-semialdehyde + L-glutamate; N-succinyl-(2S,6S)-2,6-diaminopimelate + 2-oxoglutarate = (S)-2-succinylamino-6-oxoheptanedioate + L-glutamate
- ArgE, Acetylornithine deacetylase (COG0624; EC 3.5.1.16): RRU_RS17980 (WP_011391227.1, 404 aa)
  N(2)-acetyl-L-ornithine + H2O = L-ornithine + acetate
- CarA, Carbamoylphosphate synthase small subunit (COG0505; EC 6.3.5.5): RRU_RS14885 (WP_011390635.1, 389 aa)
  hydrogencarbonate + L-glutamine + 2 ATP + H2O = carbamoyl phosphate + L-glutamate + 2 ADP + phosphate + 2 H(+)
- CarB, Carbamoylphosphate synthase large subunit (COG0458; EC 6.3.5.5): RRU_RS14890 (WP_011390636.1, 1082 aa)
  hydrogencarbonate + L-glutamine + 2 ATP + H2O = carbamoyl phosphate + L-glutamate + 2 ADP + phosphate + 2 H(+)
- ArgF, Ornithine carbamoyltransferase (COG0078; EC 2.1.3.3): RRU_RS16905 (WP_162470667.1, 305 aa)
  carbamoyl phosphate + L-ornithine = L-citrulline + phosphate + H(+)
- ArgG, Argininosuccinate synthase (COG0137; EC 6.3.4.5): RRU_RS19355 (WP_014626653.1, 404 aa)
  L-citrulline + L-aspartate + ATP = 2-(N(omega)-L-arginino)succinate + AMP + diphosphate + H(+)
- ArgH, Argininosuccinate lyase (COG0165; EC 4.3.2.1): RRU_RS02100 (WP_011388156.1, 478 aa)
  2-(N(omega)-L-arginino)succinate = fumarate + L-arginine
